One subsystem of 16bestgem Pythium ultimum, a genome-scale metabolic model of Globisporangium ultimum: 4 reactions and 48 genes.

reaction | equation | compartment | EC | gene rule | PMID
1.10.2.2-RXN | a ubiquinol [cytosol] + 2 an oxidized c-type cytochrome [extracellular] → 2 H+ [extracellular] + a ubiquinone [cytosol] + 2 a reduced c-type cytochrome [extracellular] | several | - | (PYU1_T008123) or (PYU1_T004882) or (PYU1_T006004) or (PYU1_T001210) or (PYU1_T013231) or (PYU1_T001854) or (PYU1_T007564) or (PYU1_T005779 and PYU1_T001211) | -
cytochrome-c oxidase | 8 H+ [cytosol] + dioxygen [cytosol] + 4 a reduced c-type cytochrome [extracellular] → 4 H+ [extracellular] + 2 H2O [cytosol] + 4 an oxidized c-type cytochrome [extracellular] | several | - | (PYU1_T014952 and PYU1_T014954) or (PYU1_T001670) or (PYU1_T000680) or (PYU1_T004297 and PYU1_T009411) or (PYU1_T014101) or (PYU1_T004297) or (PYU1_T009411) | -
NADH dehydrogenase (ubiquinone) | NADH [cytosol] + a ubiquinone [cytosol] + 5 H+ [cytosol] ⇌ 4 H+ [extracellular] + NAD+ [cytosol] + a ubiquinol [cytosol] | several | - | (PYU1_T003311) or (PYU1_T008122) or (PYU1_T007896) or (PYU1_T009154) or (PYU1_T000986) or (PYU1_T000223 and PYU1_T000222) or (PYU1_T008133) or (PYU1_T011492) or (PYU1_T008307) or (PYU1_T007995) or (PYU1_T007309) or (PYU1_T005711) or (PYU1_T008033) or (PYU1_T009174) or (PYU1_T013239) or (PYU1_T014277) or (PYU1_T010157) or (PYU1_T001562) or (PYU1_T010288) or (PYU1_T002403) or (PYU1_T008046) or (PYU1_T008036) or (PYU1_T003155) or (PYU1_T006011) | -
succinate dehydrogenase (ubiquinone) | a ubiquinone + succinate → a ubiquinol + fumarate | cytosol | - | (PYU1_T008824 and PYU1_T008823) or (PYU1_T005086) or (PYU1_T003423) or (PYU1_T002824) or (PYU1_T003343) or (PYU1_T009274) | -

Subsystem: aerobic respiration I (cytochrome c)